TRNA-queuosine biosynthesis in Heliobacterium mobile

Class: tRNA modification. Proteins placed by automatic annotation (unreviewed entries).

Member: tRNA-guanosine(34) preQ1 transglycosylase (EC 2.4.2.29). Genes: tgt (GJ688_12080, A0A6I3SLB7)
  7-aminomethyl-7-carbaguanine + guanosine(34) in tRNA = 7-aminomethyl-7-carbaguanosine(34) in tRNA + guanine [RHEA:24104]
Member: S-adenosylmethionine:tRNA ribosyltransferase-isomerase (EC 2.4.99.17). Genes: queA (GJ688_12075, A0A6I3SLA9)
  7-aminomethyl-7-carbaguanosine(34) in tRNA + S-adenosyl-L-methionine = epoxyqueuosine(34) in tRNA + adenine + L-methionine + 2 H(+) [RHEA:32155]
Member: epoxyqueuosine reductase (EC 1.17.99.6). Genes: queH (GJ688_12050, A0A6I3SLB8)
  epoxyqueuosine(34) in tRNA + AH2 = queuosine(34) in tRNA + A + H2O [RHEA:32159]
